Organism: Falsiruegeria litorea R37. Proteins placed by automatic annotation (unreviewed entries).

Member: D-alanine--D-alanine ligase (EC 6.3.2.4). Genes: ddlB (TRL7639_01455, A0A1Y5S5G3)
  2 D-alanine + ATP = D-alanyl-D-alanine + ADP + phosphate + H(+) [RHEA:11224]
Member: UDP-N-acetylmuramate dehydrogenase (EC 1.3.1.98). Genes: murB (TRL7639_01454, A0A1Y5S9Y4)
  UDP-N-acetyl-alpha-D-muramate + NADP(+) = UDP-N-acetyl-3-O-(1-carboxyvinyl)-alpha-D-glucosamine + NADPH + H(+) [RHEA:12248]
Member: glutamate racemase (EC 5.1.1.3). Genes: murI_2 (TRL7639_01983, A0A1Y5SH36)
  L-glutamate = D-glutamate [RHEA:12813]
Member: UDP-N-acetylmuramoyl-L-alanine--D-glutamate ligase (EC 6.3.2.9). Genes: murD (TRL7639_01446, A0A1Y5S5T7)
  UDP-N-acetyl-alpha-D-muramoyl-L-alanine + D-glutamate + ATP = UDP-N-acetyl-alpha-D-muramoyl-L-alanyl-D-glutamate + ADP + phosphate + H(+) [RHEA:16429]
Member: UDP-N-acetylglucosamine 1-carboxyvinyltransferase (EC 2.5.1.7). Genes: murA (TRL7639_00938, A0A1Y5RVA4)
  phosphoenolpyruvate + UDP-N-acetyl-alpha-D-glucosamine = UDP-N-acetyl-3-O-(1-carboxyvinyl)-alpha-D-glucosamine + phosphate [RHEA:18681]
Member: UDP-N-acetylmuramate--L-alanine ligase (EC 6.3.2.8). Genes: murC (TRL7639_01451, A0A1Y5S5E6)
  UDP-N-acetyl-alpha-D-muramate + L-alanine + ATP = UDP-N-acetyl-alpha-D-muramoyl-L-alanine + ADP + phosphate + H(+) [RHEA:23372]
Member: UDP-N-acetylmuramoyl-L-alanyl-D-glutamate--2,6-diaminopimelate ligase (EC 6.3.2.13). Genes: murE (TRL7639_01443, A0A1Y5S655)
  UDP-N-acetyl-alpha-D-muramoyl-L-alanyl-D-glutamate + meso-2,6-diaminopimelate + ATP = UDP-N-acetyl-alpha-D-muramoyl-L-alanyl-gamma-D-glutamyl-meso-2,6-diaminopimelate + ADP + phosphate + H(+) [RHEA:23676]
Member: peptidoglycan glycosyltransferase (EC 2.4.99.28). Genes: pbpF (TRL7639_00093, A0A1Y5R8W3), pbpG_1 (TRL7639_00199, A0A1Y5RCN5), mrcA (TRL7639_01731, A0A1Y5SA84), mrdB (TRL7639_03824, A0A1Y5TLK9), pbpG_2 (TRL7639_04115, A0A1Y5TR01)
  [GlcNAc-(1->4)-Mur2Ac(oyl-L-Ala-gamma-D-Glu-L-Lys-D-Ala-D-Ala)](n)-di-trans,octa-cis-undecaprenyl diphosphate + beta-D-GlcNAc-(1->4)-Mur2Ac(oyl-L-Ala-gamma-D-Glu-L-Lys-D-Ala-D-Ala)-di-trans,octa-cis-undecaprenyl diphosphate = [GlcNAc-(1->4)-Mur2Ac(oyl-L-Ala-gamma-D-Glu-L-Lys-D-Ala-D-Ala)](n+1)-di-trans,octa-cis-undecaprenyl diphosphate + di-trans,octa-cis-undecaprenyl diphosphate + H(+) [RHEA:23708]
Member: UDP-N-acetylmuramoyl-tripeptide--D-alanyl-D-alanine ligase (EC 6.3.2.10). Genes: murF (TRL7639_01444, A0A1Y5S5S7)
  D-alanyl-D-alanine + UDP-N-acetyl-alpha-D-muramoyl-L-alanyl-gamma-D-glutamyl-meso-2,6-diaminopimelate + ATP = UDP-N-acetyl-alpha-D-muramoyl-L-alanyl-gamma-D-glutamyl-meso-2,6-diaminopimeloyl-D-alanyl-D-alanine + ADP + phosphate + H(+) [RHEA:28374]
Member: phospho-N-acetylmuramoyl-pentapeptide-transferase (EC 2.7.8.13). Genes: mraY (TRL7639_01445, A0A1Y5S6V4)
  UDP-N-acetyl-alpha-D-muramoyl-L-alanyl-gamma-D-glutamyl-meso-2,6-diaminopimeloyl-D-alanyl-D-alanine + di-trans,octa-cis-undecaprenyl phosphate = di-trans,octa-cis-undecaprenyl diphospho-N-acetyl-alpha-D-muramoyl-L-alanyl-D-glutamyl-meso-2,6-diaminopimeloyl-D-alanyl-D-alanine + UMP [RHEA:28386]
Member: undecaprenyldiphospho-muramoylpentapeptide beta-N-acetylglucosaminyltransferase (EC 2.4.1.227). Genes: murG (TRL7639_01450, A0A1Y5S9W8)
  di-trans,octa-cis-undecaprenyl diphospho-N-acetyl-alpha-D-muramoyl-L-alanyl-D-glutamyl-meso-2,6-diaminopimeloyl-D-alanyl-D-alanine + UDP-N-acetyl-alpha-D-glucosamine = di-trans,octa-cis-undecaprenyl diphospho-[N-acetyl-alpha-D-glucosaminyl-(1->4)]-N-acetyl-alpha-D-muramoyl-L-alanyl-D-glutamyl-meso-2,6-diaminopimeloyl-D-alanyl-D-alanine + UDP + H(+) [RHEA:31227]
Other members. Genes: TRL7639_00609 (A0A1Y5RQA4), erfK_1 (TRL7639_01960, A0A1Y5SEU7), TRL7639_02043 (A0A1Y5SGC4), dacC (TRL7639_02685, A0A1Y5SUH3), TRL7639_03399 (A0A1Y5TDV0), murJ_1 (TRL7639_03806, A0A1Y5TLB9), erfK_2 (TRL7639_03851, A0A1Y5TLZ6), TRL7639_04061 (A0A1Y5TQI2), erfK_3 (TRL7639_04105, A0A1Y5TTQ1)

Pathway: peptidoglycan biosynthesis (cell wall biogenesis) in Falsiruegeria litorea R37.
